A KEGG organism pathway
Organism: Klebsiella africana (Prokaryotes > Bacteria > Enterobacteria > Klebsiella)
Projected from a reference pathway through KEGG orthologs, so not all of it need apply to this organism.

[Genes]
rnc (LGL98_06195): ribonuclease III [K03685; EC 3.1.26.3]
orn (LGL98_22890): oligoribonuclease [K13288; EC 3.1.-.-]

This pathway is Ribosome biogenesis in eukaryotes - Klebsiella africana.
KEGG pathway kar03008
Class: Genetic Information Processing > Translation
